plant sterol biosynthesis II

Organism: Malus domestica
Source: MdomesticaCyc enzyme list, placed on PMN pathways by enzyme name (computationally predicted pathway/genome database)

Reactions in order:
[epoxysqualene biosynthesis]
1. 2 (2E,6E)-farnesyl diphosphate + NAD(P)H + H+ <=> squalene + 2 diphosphate + NAD(P)+ (EC 2.5.1.21; RXN-13162)
   enzyme: squalene synthase, encoded by MD05G1056800, MD10G1064900
2. squalene + dioxygen + a reduced [NADPH-hemoprotein reductase] => (3S)-2,3-epoxy-2,3-dihydrosqualene + H2O + an oxidized [NADPH-hemoprotein reductase] (EC 1.14.14.17; SQUALENE-MONOOXYGENASE-RXN)
   enzyme: squalene,NADPH:oxygen oxidoreductase (2,3-epoxidizing), encoded by MD02G1190300, MD02G1272900, MD05G1111600, MD05G1111700, MD05G1111800, MD05G1111900, MD05G1112000, MD05G1112100, MD05G1112200, MD05G1293500, MD07G1041500, MD07G1041600, MD07G1041700, MD07G1041800, MD07G1041900, MD07G1042000, MD08G1076800, MD10G1114800, MD15G1064100, MD15G1301500, MD00G1080800
3. (3S)-2,3-epoxy-2,3-dihydrosqualene => cycloartenol (EC 5.4.99.8; CYCLOARTENOL-SYNTHASE-RXN)
   enzyme: cycloartenol synthase, encoded by MD05G1125500, MD13G1232100, MD16G1237000, MD16G1237300, MD16G1237700, MD17G1158900, MD17G1159900, MD17G1160000, MD17G1245900, MD17G1246000, MD17G1246100, MD17G1246400, MD17G1246500, MD17G1246600, MD17G1246700, MD00G1130000, MD00G1220900
4. cycloartenol + 2 ferrocytochrome b5 + dioxygen + 2 H+ => 4α-hydroxymethyl,4β,14α-dimethyl-9β,19-cyclo-5α-cholest-24-en-3β-ol + 2 ferricytochrome b5 + H2O (EC 1.14.13; RXN-11946)
   no enzyme is linked to this step in the database
5. 4α-hydroxymethyl,4β,14α-dimethyl-9β,19-cyclo-5α-cholest-24-en-3β-ol + 2 ferrocytochrome b5 + dioxygen + 2 H+ => 4α-formyl,4β,14α-dimethyl-9β,19-cyclo-5α-cholest-24-en-3β-ol + 2 ferricytochrome b5 + 2 H2O (EC 1.14.13; RXN-11947)
   no enzyme is linked to this step in the database
6. 4α-formyl,4β,14α-dimethyl-9β,19-cyclo-5α-cholest-24-en-3β-ol + 2 ferrocytochrome b5 + dioxygen + H+ => 4α-carboxy,4β,14α-dimethyl-9β,19-cyclo-5α-cholest-24-en-3β-ol + 2 ferricytochrome b5 + H2O (EC 1.14.13; RXN-11948)
   no enzyme is linked to this step in the database
7. 4α-carboxy,4β,14α-dimethyl-9β,19-cyclo-5α-cholest-24-en-3β-ol + NAD+ => 4α,14α-dimethyl-9β,19-cyclo-5α-cholest-24-en-3-one + NADH + CO2 (EC 1.1.1; RXN-11949)
   no enzyme is linked to this step in the database
8. 2 H+ + 2 NADPH + 4α,14α-dimethyl-9β,19-cyclo-5α-cholest-24-en-3-one => 2 NADP+ + 2 4α,14α-dimethyl-9β,19-cyclo-5α-cholest-24-en-3β-ol (EC 1.1.1; RXN-11950)
   no enzyme is linked to this step in the database
9. 4α,14α-dimethyl-9β,19-cyclo-5α-cholest-24-en-3β-ol => 4α,14α-dimethyl-5α-cholesta-8,24-dien-3β-ol (EC 5.5.1; RXN-11876)
   no enzyme is linked to this step in the database
10. 4α,14α-dimethyl-5α-cholesta-8,24-dien-3β-ol + 3 dioxygen + 3 reduced [NADPH-hemoprotein reductase] => 4α-methyl-5α-cholesta-8,14,24-trien-3β-ol + formate + 4 H2O + 3 oxidized [NADPH-hemoprotein reductase] + H+ (EC 1.14.14.154; RXN-11881)
   no enzyme is linked to this step in the database
11. 4α-methyl-5α-cholesta-8,14,24-trien-3β-ol + NADPH + H+ => 4α-methyl-zymosterol + NADP+ (EC 1.3.1; RXN-11878)
   no enzyme is linked to this step in the database
12. 4α-methyl-zymosterol <=> 4α-methyl-5α-cholesta-7,24-dien-3β-ol (EC 5.3.3.5; RXN-11884)
   no enzyme is linked to this step in the database
13. 4α-methyl-5α-cholesta-7,24-dien-3β-ol + dioxygen + 2 ferrocytochrome b5 + 2 H+ => 4α-hydroxymethyl-5α-cholesta-7,24-dien-3β-ol + 2 ferricytochrome b5 + H2O (EC 1.14.13; RXN-11956)
   no enzyme is linked to this step in the database
14. 4α-hydroxymethyl-5α-cholesta-7,24-dien-3β-ol + dioxygen + 2 ferrocytochrome b5 + 2 H+ => 4α-formyl-5α-cholesta-7,24-dien-3β-ol + 2 ferricytochrome b5 + 2 H2O (EC 1.14.13; RXN-11957)
   no enzyme is linked to this step in the database
15. 4α-formyl-5α-cholesta-7,24-dien-3β-ol + dioxygen + 2 ferrocytochrome b5 + H+ => 4α-carboxy-5α-cholesta-7,24-dien-3β-ol + 2 ferricytochrome b5 + H2O (EC 1.14.13; RXN-11958)
   no enzyme is linked to this step in the database
16. 4α-carboxy-5α-cholesta-7,24-dien-3β-ol + NAD+ => 5α-cholesta-7,24-dien-3-one + NADH + CO2 (EC 1.1.1.eh; RXN-11959)
   no enzyme is linked to this step in the database
17. 2 H+ + 2 NADPH + 5α-cholesta-7,24-dien-3-one => 2 NADP+ + 2 5α-cholesta-7,24-dien-3β-ol (EC 1.1.1; RXN-11961)
   no enzyme is linked to this step in the database
18. 5α-cholesta-7,24-dien-3β-ol + 2 ferrocytochrome b5 + dioxygen + 2 H+ => 7-dehydrodesmosterol + 2 ferricytochrome b5 + 2 H2O (EC 1.14.19.20; RXN-11887)
   no enzyme is linked to this step in the database
19. 7-dehydrodesmosterol + NADPH + H+ => desmosterol + NADP+ (EC 1.3.1.21; RXN66-27)
   no enzyme is linked to this step in the database
20. desmosterol + NADPH + H+ => cholesterol + NADP+ (EC 1.3.1.72; RXN66-28)
   no enzyme is linked to this step in the database

Genes (40): MD05G1056800, MD10G1064900, MD02G1190300, MD02G1272900, MD05G1111600, MD05G1111700, MD05G1111800, MD05G1111900, MD05G1112000, MD05G1112100, MD05G1112200, MD05G1293500, MD07G1041500, MD07G1041600, MD07G1041700, MD07G1041800, MD07G1041900, MD07G1042000, MD08G1076800, MD10G1114800, MD15G1064100, MD15G1301500, MD00G1080800, MD05G1125500, MD13G1232100, MD16G1237000, MD16G1237300, MD16G1237700, MD17G1158900, MD17G1159900, MD17G1160000, MD17G1245900, MD17G1246000, MD17G1246100, MD17G1246400, MD17G1246500, MD17G1246600, MD17G1246700, MD00G1130000, MD00G1220900

Identifier: PWY-6663
Synonyms: cholesterol biosynthesis IV (plants)
Pathway class: Triterpenoid Biosynthesis; Sterol Biosynthesis
Sub-pathways: epoxysqualene biosynthesis
Linked pathways: (2E,6E)-farnesyl diphosphate -> trans, trans-farnesyl diphosphate biosynthesis
Evidence in the reference record: computational

Summary (from the reference record of this pathway):
General Background Sterols are isoprenoid-derived molecules that have essential functions in eukaryotes in general, and in higher plants in particular. In vertebrates cholesterol is by far the major sterol, whereas a mixture of various sterols is present in higher plants: sitosterol (usually predominant), stigmasterol, campesterol, isofucosterol, brassicasterol and cholesterol. Sterols are present in three forms: free sterols (the major form with a free 3β-hydroxyl), steryl esters and steryl glucosides. Free sterols are integral components of the membrane lipid bilayer and thus interact with some molecular species of phosphoglycero(sphingo) lipids. The extent of this interaction plays a functional role in the regulation of membrane fluidity and permeability. Sterols have also been shown to play important roles in embryonic development of vertebrates and the formation of membrane microdomains (rafts), which may constitute signaling centers for multiple pathways [PMID 11278759]. Finally, sterols are precursors of compounds with a high physiological activity such as brassinosteroids, an important class of plant hormones involved in growth and development [PMID 8602526], ecdysteroids in invertebrates [PMID 7791536] and plants, and antheridiol and oogoniols, sexual pheromones of aquatic fungi belonging to the saprolegniale class [PMID 1913877]. In plants: There is evidence that cholesterol is made in small amounts in Arabidopsis [PMID 12215500, 11319028] and pea [PMID 10198111] under normal conditions, though it may be present at higher levels in some members of the Solanaceae family [PMID 15377227, 12692338], such as potato [PMID 12692338]. In Arabidopsis this level rises when upstream enzymatic activities are disrupted [PMID 12215500, 11319028, 15078327, 12100483]. While our knowledge of the major sterol biosynthesis pathway in plants (see plant sterol biosynthesis I) has benefitted greatly from the study of Arabidopsis thaliana and the accumulated intermediates that form when key biosynthetic enzymes are inactivated through mutation, this research has not fully clarified the path of cholesterol biosynthesis in this species. Similar questions remain about the biosynthesis of cholesterol in other plant species. For example, alternative pathways that utilize lanosterol may exist [PMID 19139393]. However, the steps depicted in this pathway involve the same sequence of enzymatic modifications described in plant sterol biosynthesis I and may involve many of the same enzymes.
